# Protein biosynthesis > ribosome biogenesis > large ribosomal subunit (LSU) > LSU proteome > component uL16

Organism: Spirodela polyrhiza
Source: MapMan bin assignment (MapMan store resource 545)

Genes assigned to this bin (3):
- spipo0g0074300
- spipo1g0126300
- spipo9g0057300

Identifier: 17.1.2.1.17
Parent bin: Protein biosynthesis > ribosome biogenesis > large ribosomal subunit (LSU) > LSU proteome
